Glycosphingolipid biosynthesis-globo series in Physeter macrocephalus
Subsystem of 9755 (GEMsforTrophicLevels), a genome-scale metabolic model of Physeter macrocephalus. It holds 11 reactions and 18 genes.

1. Globotriaosylceramide 3-Beta-N-Acetylgalactosaminyltransferase (HMR_0806), EC 2.4.1.79
   globotriaosylceramide + UDP-N-acetyl-D-galactosamine => globoside + H+ + UDP  (lysosome)
   Genes: B3GALNT1 or ENSPCTG00005005232 or ENSPCTG00005005287 or ENSPCTG00005013355

2. HMR_0801, EC 2.4.1.228
   LacCer pool + UDP-galactose => globotriaosylceramide + H+ + UDP  (cytosol)
   Genes: A4GALT

3. Alpha-Galactosidase (HMR_0803), EC 3.2.1.22
   globotriaosylceramide + H2O => galactose + LacCer pool  (cytosol)
   Genes: GLA

4. Globotriaosylceramide 3-Beta-N-Acetylgalactosaminyltransferase (HMR_0805), EC 2.4.1.79
   globotriaosylceramide + UDP-N-acetyl-D-galactosamine => globoside + H+ + UDP  (cytosol)
   Genes: B3GALNT1 or ENSPCTG00005005232 or ENSPCTG00005005287 or ENSPCTG00005013355

5. Beta-N-Acetylhexosaminidase (HMR_0807), EC 3.2.1.52
   globoside + H2O => globotriaosylceramide + N-acetylgalactosamine  (cytosol)
   Genes: HEXB or HEXA or HEXD

6. HMR 0809 (HMR_0809), EC 2.4.1.-
   globoside + UDP-galactose => galactosylgloboside + H+ + UDP  (cytosol)
   Genes: B3GALT5

7. Beta-Galactoside Alpha-2, 3-Sialyltransferase (HMR_0812), EC 2.4.99.4
   CMP-N-acetylneuraminate + galactosylgloboside => CMP + monosialylgalactosylgloboside  (cytosol)
   Genes: ST3GAL2 or ST3GAL4 or ST3GAL1

8. Alpha-N-Acetylneuraminate Alpha-2, 8-Sialyltransferase (HMR_0814), EC 2.4.99.8
   monosialylgalactosylgloboside + UDP-N-acetyl-D-galactosamine => H+ + UDP + V3(NeuAc)2-Gb5Cer  (cytosol)
   Genes: ST8SIA1

9. HMR_0813, EC 2.4.1.69
   galactosylgloboside + GDP-L-fucose => GDP + globo-H + H+  (cytosol)
   Genes: LOC102996580 or FUT1

10. Globoside Alpha-N-Acetylgalactosaminyltransferase (HMR_0810), EC 2.4.1.88
   globoside + UDP-N-acetyl-D-galactosamine => H+ + IV3GalNAca-Gb4Cer + UDP  (cytosol)
   Genes: GBGT1

11. Alpha-N-Acetylgalactosaminidase (HMR_0811), EC 3.2.1.49
   H2O + IV3GalNAca-Gb4Cer => globoside + N-acetylgalactosamine  (cytosol)
   Genes: NAGA